AMP biosynthesis via salvage pathway in Trichoderma guizhouense

Class: Purine metabolism. Proteins placed by automatic annotation (unreviewed entries).

Sub-pathway: AMP from adenosine
Step 1 of 1: adenosine kinase (EC 2.7.1.20). Genes: A0O28_0033390 (A0A1T3CMB1)
  adenosine + ATP = AMP + ADP + H(+) [RHEA:20824]
